L-histidine biosynthesis in Catalinimonas alkaloidigena

Class: Amino-acid biosynthesis. Proteins placed by automatic annotation (unreviewed entries).

Sub-pathway: L-histidine from 5-phospho-alpha-D-ribose 1-diphosphate
Step 1 of 9: ATP phosphoribosyltransferase (EC 2.4.2.17). Genes: hisG (SAMN05421823_103753, A0A1G9FED2)
  1-(5-phospho-beta-D-ribosyl)-ATP + diphosphate = 5-phospho-alpha-D-ribose 1-diphosphate + ATP [RHEA:18473]
Step 3 of 9: phosphoribosyl-AMP cyclohydrolase (EC 3.5.4.19); phosphoribosyl-ATP diphosphatase (EC 3.6.1.31). Genes: hisI (SAMN05421823_102632, A0A1G9BJW9)
  1-(5-phospho-beta-D-ribosyl)-5'-AMP + H2O = 1-(5-phospho-beta-D-ribosyl)-5-[(5-phospho-beta-D-ribosylamino)methylideneamino]imidazole-4-carboxamide [RHEA:20049]
  1-(5-phospho-beta-D-ribosyl)-ATP + H2O = 1-(5-phospho-beta-D-ribosyl)-5'-AMP + diphosphate + H(+) [RHEA:22828]
Step 4 of 9: 1-(5-phosphoribosyl)-5-[(5-phosphoribosylamino)methylideneamino]imidazole-4-carboxamide isomerase (EC 5.3.1.16). Genes: hisA (SAMN05421823_103610, A0A1G9EX25), hisA (SAMN05421823_105130, A0A1G9IWB1)
  1-(5-phospho-beta-D-ribosyl)-5-[(5-phospho-beta-D-ribosylamino)methylideneamino]imidazole-4-carboxamide = 5-[(5-phospho-1-deoxy-D-ribulos-1-ylimino)methylamino]-1-(5-phospho-beta-D-ribosyl)imidazole-4-carboxamide [RHEA:15469]
Step 5 of 9: imidazole glycerol-phosphate synthase (EC 4.3.2.10). Genes: hisF (SAMN05421823_102631, A0A1G9BJ44)
  5-[(5-phospho-1-deoxy-D-ribulos-1-ylimino)methylamino]-1-(5-phospho-beta-D-ribosyl)imidazole-4-carboxamide + L-glutamine = D-erythro-1-(imidazol-4-yl)glycerol 3-phosphate + 5-amino-1-(5-phospho-beta-D-ribosyl)imidazole-4-carboxamide + L-glutamate + H(+) [RHEA:24793]
Step 5 of 9: imidazole glycerol-phosphate synthase (EC 4.3.2.10); glutaminase (EC 3.5.1.2). Genes: hisH (SAMN05421823_105131, A0A1G9IW86)
  5-[(5-phospho-1-deoxy-D-ribulos-1-ylimino)methylamino]-1-(5-phospho-beta-D-ribosyl)imidazole-4-carboxamide + L-glutamine = D-erythro-1-(imidazol-4-yl)glycerol 3-phosphate + 5-amino-1-(5-phospho-beta-D-ribosyl)imidazole-4-carboxamide + L-glutamate + H(+) [RHEA:24793]
  L-glutamine + H2O = L-glutamate + NH4(+) [RHEA:15889]
Step 6 of 9: imidazoleglycerol-phosphate dehydratase (EC 4.2.1.19); histidinol-phosphatase (EC 3.1.3.15). Genes: hisB (SAMN05421823_103757, A0A1G9FER5)
  D-erythro-1-(imidazol-4-yl)glycerol 3-phosphate = 3-(imidazol-4-yl)-2-oxopropyl phosphate + H2O [RHEA:11040]
  L-histidinol phosphate + H2O = L-histidinol + phosphate [RHEA:14465]
Step 7 of 9: histidinol-phosphate transaminase (EC 2.6.1.9). Genes: hisC (SAMN05421823_103756, A0A1G9FEP3)
  L-histidinol phosphate + 2-oxoglutarate = 3-(imidazol-4-yl)-2-oxopropyl phosphate + L-glutamate [RHEA:23744]
Step 8 of 9: histidinol-phosphatase (EC 3.1.3.15). Genes: SAMN05421823_108291 (A0A1G9NH80)
  L-histidinol phosphate + H2O = L-histidinol + phosphate [RHEA:14465]
Step 9 of 9: histidinol dehydrogenase (EC 1.1.1.23). Genes: hisD (SAMN05421823_103754, A0A1G9FEH6)
  L-histidinol + 2 NAD(+) + H2O = L-histidine + 2 NADH + 3 H(+) [RHEA:20641]
